Riboflavin biosynthesis in Clostridium luticellarii

Class: Cofactor biosynthesis. Proteins placed by automatic annotation (unreviewed entries).

Sub-pathway: 2-hydroxy-3-oxobutyl phosphate from D-ribulose 5-phosphate
Step 1 of 1: 3,4-dihydroxy-2-butanone-4-phosphate synthase (EC 4.1.99.12); GTP cyclohydrolase II (EC 3.5.4.25). Genes: ribBA (CLLU_21280, A0A2T0BLU5)
  D-ribulose 5-phosphate = (2S)-2-hydroxy-3-oxobutyl phosphate + formate + H(+) [RHEA:18457]
  GTP + 4 H2O = 2,5-diamino-6-hydroxy-4-(5-phosphoribosylamino)-pyrimidine + formate + 2 phosphate + 3 H(+) [RHEA:23704]

Sub-pathway: 5-amino-6-(D-ribitylamino)uracil from GTP
Step 2 of 4: diaminohydroxyphosphoribosylaminopyrimidine deaminase (EC 3.5.4.26); 5-amino-6-(5-phosphoribosylamino)uracil reductase (EC 1.1.1.193). Genes: ribD_2 (CLLU_21260, A0A2T0BM30)
  2,5-diamino-6-hydroxy-4-(5-phosphoribosylamino)-pyrimidine + H2O + H(+) = 5-amino-6-(5-phospho-D-ribosylamino)uracil + NH4(+) [RHEA:21868]
  5-amino-6-(5-phospho-D-ribitylamino)uracil + NADP(+) = 5-amino-6-(5-phospho-D-ribosylamino)uracil + NADPH + H(+) [RHEA:17845]

Sub-pathway: riboflavin from 2-hydroxy-3-oxobutyl phosphate and 5-amino-6-(D-ribitylamino)uracil
Step 1 of 2: 6,7-dimethyl-8-ribityllumazine synthase (EC 2.5.1.78). Genes: ribH (CLLU_21290, A0A2T0BLV1)
  (2S)-2-hydroxy-3-oxobutyl phosphate + 5-amino-6-(D-ribitylamino)uracil = 6,7-dimethyl-8-(1-D-ribityl)lumazine + phosphate + 2 H2O + H(+) [RHEA:26152]
